Type II secretion/Type IV pili in Dysgonomonas HDW5A

Genome GCF_011299555.1 (Bacteroidota); 1 of 27 orthologous groups present.

- PilF, Type IV pilus assembly pilotin PilF, contains TPR repeats (COG3063): G7050_RS03255 (WP_166111142.1, 980 aa), G7050_RS05500 (WP_166112324.1, 584 aa), G7050_RS07125 (WP_166113238.1, 435 aa), G7050_RS16240 (WP_166117314.1, 273 aa), G7050_RS16375 (WP_166117339.1, 739 aa)
Not found in this genome: EpsS (COG6003), FimT (COG4970), GspC (COG3031), GspD (COG1450), GspE (COG2804), GspF (COG1459), GspL (COG4972), GspM (COG3166), GspN (COG6001), GspO (COG1989), GspO (COG2165), GspS (COG6002), ComE (COG4796), PulJ (COG4795), PilO (COG3167), FimV (COG3170), PilA (COG4969), PilE (COG4968), PilJ (COG6004), PilT (COG2805), PilV (COG4967), PilW (COG4966), PilX (COG4726), PilY1 (COG3419), PilX2 (COG6006), PilY2 (COG6005)
